Organism: Phytohabitans flavus NBRC 107702, genome GCF_011764545.1 (Actinomycetota); 17 of 26 orthologous groups of one pathway present.

- AlaS, Alanyl-tRNA synthetase (COG0013; EC 6.1.1.7): Pflav_RS03050 (WP_173033588.1, 895 aa)
  tRNA(Ala) + L-alanine + ATP = L-alanyl-tRNA(Ala) + AMP + diphosphate
- AsnS, Aspartyl/asparaginyl-tRNA synthetase (COG0017; EC 6.1.1.22): Pflav_RS25335 (WP_173038777.1, 437 aa)
  tRNA(Asn) + L-asparagine + ATP = L-asparaginyl-tRNA(Asn) + AMP + diphosphate + H(+)
- ArgS, Arginyl-tRNA synthetase (COG0018; EC 6.1.1.19): Pflav_RS22830 (WP_173038064.1, 574 aa), Pflav_RS28115 (WP_173039510.1, 547 aa)
  tRNA(Arg) + L-arginine + ATP = L-arginyl-tRNA(Arg) + AMP + diphosphate
- AspS, Aspartyl-tRNA synthetase (COG0173; EC 6.1.1.12): Pflav_RS03005 (WP_173033582.1, 606 aa)
  tRNA(Asp) + L-aspartate + ATP = L-aspartyl-tRNA(Asp) + AMP + diphosphate
- CysS, Cysteinyl-tRNA synthetase (COG0215; EC 6.1.1.16): Pflav_RS31600 (WP_173040476.1, 470 aa), Pflav_RS37410 (WP_173041347.1, 405 aa)
  tRNA(Cys) + L-cysteine + ATP = L-cysteinyl-tRNA(Cys) + AMP + diphosphate
- GatA, Asp-tRNAAsn/Glu-tRNAGln amidotransferase A subunit or related amidase (COG0154; EC 6.3.5.7): Pflav_RS01765 (WP_173033199.1, 531 aa), Pflav_RS07760 (WP_173034884.1, 1042 aa), Pflav_RS09450 (WP_173035440.1, 248 aa), Pflav_RS11420 (WP_232071255.1, 551 aa), Pflav_RS19295 (WP_173037391.1, 547 aa), Pflav_RS21265 (WP_173037711.1, 353 aa), Pflav_RS21270 (WP_173037712.1, 156 aa), Pflav_RS21840 (WP_173037800.1, 581 aa), Pflav_RS39505 (WP_173041653.1, 479 aa), Pflav_RS47600 (WP_197938733.1, 266 aa)
  L-glutamyl-tRNA(Gln) + L-glutamine + ATP + H2O = L-glutaminyl-tRNA(Gln) + L-glutamate + ADP + phosphate + H(+)
- GatB, Asp-tRNAAsn/Glu-tRNAGln amidotransferase B subunit (COG0064): Pflav_RS40015 (WP_173041735.1, 496 aa)
- GatC, Asp-tRNAAsn/Glu-tRNAGln amidotransferase C subunit (COG0721): Pflav_RS40005 (WP_173041734.1, 99 aa)
- GRS1, Glycyl-tRNA synthetase (COG0423; EC 6.1.1.14): Pflav_RS27020 (WP_173039215.1, 459 aa)
  tRNA(Gly) + glycine + ATP = glycyl-tRNA(Gly) + AMP + diphosphate
- IleS, Isoleucyl-tRNA synthetase (COG0060; EC 6.1.1.5): Pflav_RS04465 (WP_173033955.1, 1047 aa), Pflav_RS27415 (WP_173039333.1, 1036 aa)
  tRNA(Ile) + L-isoleucine + ATP = L-isoleucyl-tRNA(Ile) + AMP + diphosphate
- LeuS, Leucyl-tRNA synthetase (COG0495; EC 6.1.1.4): Pflav_RS42590 (WP_173042113.1, 937 aa)
  tRNA(Leu) + L-leucine + ATP = L-leucyl-tRNA(Leu) + AMP + diphosphate
- PheS, Phenylalanyl-tRNA synthetase alpha subunit (COG0016; EC 6.1.1.20): Pflav_RS00005 (WP_173032666.1, 354 aa), Pflav_RS03365 (WP_173033674.1, 353 aa)
  tRNA(Phe) + L-phenylalanine + ATP = L-phenylalanyl-tRNA(Phe) + AMP + diphosphate + H(+)
- ProS, Prolyl-tRNA synthetase (COG0442; EC 6.1.1.15): Pflav_RS33000 (WP_173040681.1, 568 aa), Pflav_RS40600 (WP_173041824.1, 468 aa)
  tRNA(Pro) + L-proline + ATP = L-prolyl-tRNA(Pro) + AMP + diphosphate
- SerS, Seryl-tRNA synthetase (COG0172; EC 6.1.1.11): Pflav_RS33460 (WP_173040754.1, 426 aa)
  (1) tRNA(Ser) + L-serine + ATP = L-seryl-tRNA(Ser) + AMP + diphosphate + H(+). (2) tRNA(Sec) + L-serine + ATP = L-seryl-tRNA(Sec) + AMP + diphosphate + H(+)
- TrpS, Tryptophanyl-tRNA synthetase (COG0180; EC 6.1.1.2): Pflav_RS27340 (WP_173039316.1, 325 aa), Pflav_RS30405 (WP_173040128.1, 343 aa)
  tRNA(Trp) + L-tryptophan + ATP = L-tryptophyl-tRNA(Trp) + AMP + diphosphate + H(+)
- ThrS, Threonyl-tRNA synthetase (COG0441; EC 6.1.1.3): Pflav_RS02785 (WP_173042195.1, 667 aa), Pflav_RS30140 (WP_173040061.1, 402 aa)
  tRNA(Thr) + L-threonine + ATP = L-threonyl-tRNA(Thr) + AMP + diphosphate + H(+)
- ValS, Valyl-tRNA synthetase (COG0525; EC 6.1.1.9): Pflav_RS27445 (WP_173039351.1, 871 aa), Pflav_RS29870 (WP_173039986.1, 839 aa)
  tRNA(Val) + L-valine + ATP = L-valyl-tRNA(Val) + AMP + diphosphate
Not found in this genome: GlyS (COG0751), GlyQ (COG0752), HisS (COG0124), LysU (COG1190), LysS (COG1384), MetG (COG0143), PheT (COG0072), SepRS (COG2024), TyrS (COG0162)

Pathway or system: Aminoacyl-tRNA synthetases.
